pyrimidine deoxyribonucleotide phosphorylation in Fucus serratus
Subsystem of 16bestgem Fucus serratus MALE, a genome-scale metabolic model of Fucus serratus. It holds 4 reactions and 20 genes.

1. ATP:dTMP phosphotransferase
   ATP + dTMP => ADP + dTDP  (cytosol)
   Genes: (F_serratus_M_contig1235_1781_1) or (F_serratus_M_contig340_10925_1)

2. ATP:nucleoside-diphosphate phosphatransferase
   ATP + dTDP => dTTP + ADP  (cytosol)
   Genes: (F_serratus_M_contig1074_711_1 and F_serratus_M_contig1237_1792_1) or (F_serratus_M_contig58_16257_1 and F_serratus_M_contig165_4283_1) or (F_serratus_M_contig3060_9914_1) or (F_serratus_M_contig309_9984_1) or (F_serratus_M_contig106_589_1) or (F_serratus_M_contig680_17853_1 and F_serratus_M_contig695_18063_1 and F_serratus_M_contig163_4187_1 and F_serratus_M_contig695_18064_1) or (F_serratus_M_contig1074_711_1) or (F_serratus_M_contig1237_1792_1) or (F_serratus_M_contig165_4283_1) or (F_serratus_M_contig695_18063_1) or (F_serratus_M_contig219_6785_1) or (F_serratus_M_contig1256_1911_1) or (F_serratus_M_contig58_16257_1) or (F_serratus_M_contig163_4187_1) or (F_serratus_M_contig2298_7177_1) or (F_serratus_M_contig111_1048_1) or (F_serratus_M_contig680_17853_1) or (F_serratus_M_contig1444_3162_1) or (F_serratus_M_contig695_18064_1) or (F_serratus_M_contig8328_19719_1) or (F_serratus_M_contig680_17853_1 and F_serratus_M_contig163_4187_1)

3. ATP:CMP phosphotransferase
   ATP + dCMP => ADP + dCDP  (cytosol)
   Genes: (F_serratus_M_contig219_6785_1) or (F_serratus_M_contig1256_1911_1) or (F_serratus_M_contig309_9984_1) or (F_serratus_M_contig1303_2284_1)

4. ATP:nucleoside-diphosphate phosphatransferase
   ATP + dCDP => ADP + dCTP  (cytosol)
   Genes: (F_serratus_M_contig309_9984_1) or (F_serratus_M_contig1444_3162_1) or (F_serratus_M_contig680_17853_1 and F_serratus_M_contig163_4187_1) or (F_serratus_M_contig2298_7177_1) or (F_serratus_M_contig1074_711_1 and F_serratus_M_contig1237_1792_1) or (F_serratus_M_contig58_16257_1) or (F_serratus_M_contig3060_9914_1) or (F_serratus_M_contig1237_1792_1) or (F_serratus_M_contig1074_711_1) or (F_serratus_M_contig695_18063_1) or (F_serratus_M_contig165_4283_1) or (F_serratus_M_contig58_16257_1 and F_serratus_M_contig165_4283_1) or (F_serratus_M_contig106_589_1) or (F_serratus_M_contig680_17853_1 and F_serratus_M_contig695_18063_1 and F_serratus_M_contig163_4187_1 and F_serratus_M_contig695_18064_1) or (F_serratus_M_contig219_6785_1) or (F_serratus_M_contig1256_1911_1) or (F_serratus_M_contig695_18064_1) or (F_serratus_M_contig680_17853_1) or (F_serratus_M_contig8328_19719_1) or (F_serratus_M_contig163_4187_1) or (F_serratus_M_contig111_1048_1)